Mycobactin biosynthesis in Streptomyces piniterrae

Class: Siderophore biosynthesis. Proteins placed by automatic annotation (unreviewed entries).

Other members. Genes: FCH28_36580 (A0A4U0MM45), FCH28_31870 (A0A4U0MRD9)
